Regulon: 676727126 targets
Species: Sisymbrium irio
Database: PlantRegMap
Method: promoter motif matches that lie in conserved elements or pass the FunTFBS conservation filter

Targets with a functional binding site (FunTFBS) (35):
676709530 676712126 676712386 676715034 676716564 676717630 676720674 676725628 676728008 676728328 676732820 676735824 676741126 676742334 676744864 676745752 676748388 676749364 676751842 676751844 676753080 676755166 676758094 676772492 676773762
676777460 676779184 676786236 676786474 676788168 676788446 676788974 676788996 676789362 676791540

Targets with a motif in a conserved element (195):
676759860, 676725618, 676772164, 676709564, 676764998, 676763922, 676733000, 676731054, 676749422, 676784406, 676742322, 676732728, 676766160, 676771152, 676735378, 676713602, 676762658, 676794672, 676775222, 676708774, 676764268, 676740598, 676771530, 676748120, 676731052,
676785550, 676779908, 676764294, 676725350, 676763908, 676788916, 676739370, 676771908, 676758172, 676750320, 676764368, 676733082, 676743468, 676789558, 676784516, 676788172, 676708950, 676721088, 676730138, 676721406, 676728368, 676752160, 676728468, 676726550, 676772488,
676784162, 676769336, 676763088, 676779922, 676752722, 676786200, 676745770, 676767308, 676720654, 676738642, 676722174, 676737328, 676776184, 676727916, 676759296, 676735302, 676726526, 676755220, 676743882, 676788000, 676750610, 676742860, 676746566, 676779740, 676742758,
676709596, 676750078, 676717748, 676718960, 676733098, 676709282, 676767590, 676743170, 676734624, 676754792, 676761056, 676725530, 676794102, 676780146, 676750644, 676788062, 676721160, 676747196, 676772756, 676734736, 676734028, 676754710, 676710666, 676744818, 676733706,
676789644, 676784408, 676749410, 676716346, 676721392, 676726524, 676771898, 676727296, 676789044, 676781640, 676720770, 676728152, 676790840, 676754868, 676760734, 676752538, 676744152, 676709158, 676782394, 676782130, 676726918, 676754816, 676750642, 676762202, 676721162,
676754938, 676790986, 676743172, 676789410, 676772510, 676764880, 676725946, 676750682, 676771150, 676717928, 676753516, 676767772, 676790126, 676762456, 676773494, 676771526, 676760528, 676756686, 676734560, 676782298, 676788194, 676789154, 676753302, 676746724, 676739506,
676752854, 676711496, 676719482, 676734026, 676725672, 676775940, 676733666, 676754014, 676733704, 676774684, 676763542, 676754866, 676752238, 676785280, 676781746, 676794284, 676734956, 676759164, 676764290, 676765070, 676735482, 676762594, 676776256, 676755064, 676726132,
676715356, 676716596, 676770490, 676716950, 676709506, 676763686, 676788102, 676735484, 676776022, 676788160, 676759446, 676726072, 676792600, 676786084, 676716952, 676786276, 676728752, 676789942, 676724208, 676779336
